# Chitobiose Degradation (SMP0471376, PW491935)

Organism: Burkholderia cepacia GG4
Category: Metabolite Pathway / Metabolic
Propagated by homology from SMP0002056

## Summary
Diacetylchitobiose (also known as N,N'-diacetylchitobiose and chitobiose) is a sole source of carbon for E.coli. PTS system mannitol-specific EIICBA component facilitates the imports of diacetylchitobiose as well as the phosphorylation to diacetylchitobiose 6'-phosphate. Later on, diacetylchitobiose 6'-phosphate is hydrolyzed to N-monoacetylchitobiose 6'-phosphate, which also produce acetic acid. N-monoacetylchitobiose 6'-phosphate undergoes further hydrolyzation to form N-Acetyl-D-Glucosamine 6-Phosphate and glucosamine by monoacetylchitobiose-6-phosphate hydrolase.

## Genes in the diagram
GEM_2341, GEM_1045, GEM_0578, GEM_0648

## Compounds and other labels in the diagram
Acetic acid; Diacetylchitobiose; Diacetylchitobiose-6-phosphate; Glucosamine; N'-monoacetylchitobiose-6'-phosphate; N-Acetyl-D-Glucosamine 6-Phosphate; Water